Organism: Acanthamoeba castellanii str. Neff. Proteins placed by automatic annotation (unreviewed entries).

Sub-pathway: phosphatidylethanolamine from CDP-diacylglycerol
Step 2 of 2: phosphatidylserine decarboxylase (EC 4.1.1.65). Genes: PSD2 (ACA1_396170, L8HEJ4)
  a 1,2-diacyl-sn-glycero-3-phospho-L-serine + H(+) = a 1,2-diacyl-sn-glycero-3-phosphoethanolamine + CO2 [RHEA:20828]

Not placed at a step:
Other members. Genes: ACA1_224490 (L8GSV3), ACA1_081820 (L8HE78), ACA1_295260 (L8HM00)

Pathway: phosphatidylethanolamine biosynthesis (phospholipid metabolism) in Acanthamoeba castellanii str. Neff.
